A KEGG organism pathway
Organism: Rathayibacter festucae (Prokaryotes > Bacteria > Actinomycetota > Rathayibacter)
Genes are placed on KEGG's reference pathway by orthology. The organism may not use every step.

Reactions
  Propanoyl-CoA <=> Propenoyl-CoA. Propanoyl-CoA + Oxygen <=> Propenoyl-CoA + Hydrogen peroxide (R12356, EC 1.3.3.6). Catalysed by acyl-CoA oxidase: C1I64_13765.
  3-Oxopropanoate => Acetyl-CoA. 3-Oxopropanoate + CoA + NAD+ <=> Acetyl-CoA + CO2 + NADH + H+ (R00705, EC 1.2.1.18, 1.2.1.27). Catalysed by malonate-semialdehyde dehydrogenase (acetylating) / methylmalonate-semialdehyde dehydrogenase: mmsA (C1I64_00160), mmsA (C1I64_06460).
  3-Oxopropanoate => Acetyl-CoA. 3-Oxopropanoate + CoA + NADP+ <=> Acetyl-CoA + CO2 + NADPH + H+ (R00706, EC 1.2.1.18). Catalysed by malonate-semialdehyde dehydrogenase (acetylating) / methylmalonate-semialdehyde dehydrogenase: mmsA.
  Propanoyl-CoA => (S)-Methylmalonyl-CoA. ATP + Propanoyl-CoA + HCO3- <=> ADP + Orthophosphate + (S)-Methylmalonyl-CoA (R01859, EC 6.4.1.3). Catalysed by acetyl-CoA/propionyl-CoA/long-chain acyl-CoA carboxylase, biotin carboxylase, biotin carboxyl carrier protein: C1I64_02270; propionyl-CoA/long-chain acyl-CoA carboxylase carboxyl transferase subunit: C1I64_02310.
  2-Methylcitrate => (Z)-But-2-ene-1,2,3-tricarboxylate. 2-Methylcitrate <=> (Z)-But-2-ene-1,2,3-tricarboxylate + H2O (R04424, EC 4.2.1.79). Catalysed by 2-methylcitrate dehydratase: C1I64_18910.
  (2S,3R)-3-Hydroxybutane-1,2,3-tricarboxylate <=> Succinate. (2S,3R)-3-Hydroxybutane-1,2,3-tricarboxylate <=> Pyruvate + Succinate (R00409, EC 4.1.3.30). Catalysed by methylisocitrate lyase: prpB (C1I64_05295).
  Propanoyl-CoA <=> Propionyladenylate. Propionyladenylate + CoA <=> AMP + Propanoyl-CoA (R00926, EC 6.2.1.1). Catalysed by acetyl-CoA synthetase: acs (C1I64_11400), C1I64_17600, acs (C1I64_15780).
  Propionyladenylate <=> Propanoate. ATP + Propanoate <=> Diphosphate + Propionyladenylate (R01354, EC 6.2.1.1). Catalysed by acetyl-CoA synthetase: acs, C1I64_17600.
  Propanoyl phosphate <=> Propanoyl-CoA. Propanoyl-CoA + Orthophosphate <=> Propanoyl phosphate + CoA (R00921, EC 2.3.1.8). Catalysed by phosphate acetyltransferase: C1I64_11530.
  Thiamin diphosphate + 2-Oxobutanoate => 2-(alpha-Hydroxypropyl)thiamine diphosphate. 2-Oxobutanoate + Thiamin diphosphate <=> 2-(alpha-Hydroxypropyl)thiamine diphosphate + CO2 (R10996, EC 1.2.4.4). Catalysed by 2-oxoisovalerate dehydrogenase E1 component subunit alpha: C1I64_18760; 2-oxoisovalerate dehydrogenase E1 component subunit beta: C1I64_18765.
  2-(alpha-Hydroxypropyl)thiamine diphosphate + Enzyme N6-(lipoyl)lysine <=> Enzyme N6-(S-propyldihydrolipoyl)lysine + Thiamin diphosphate (R10997, EC 1.2.4.4). Catalysed by 2-oxoisovalerate dehydrogenase E1 component subunit alpha: C1I64_18760; 2-oxoisovalerate dehydrogenase E1 component subunit beta: C1I64_18765.
  Enzyme N6-(S-propyldihydrolipoyl)lysine => Enzyme N6-(dihydrolipoyl)lysine + Propanoyl-CoA. Propanoyl-CoA + Enzyme N6-(dihydrolipoyl)lysine <=> CoA + Enzyme N6-(S-propyldihydrolipoyl)lysine (R10998, EC 2.3.1.168). Catalysed by 2-oxoisovalerate dehydrogenase E2 component (dihydrolipoyl transacylase): C1I64_18770.
  Enzyme N6-(dihydrolipoyl)lysine => Enzyme N6-(lipoyl)lysine. Enzyme N6-(dihydrolipoyl)lysine + NAD+ <=> Enzyme N6-(lipoyl)lysine + NADH + H+ (R07618, EC 1.8.1.4). Catalysed by dihydrolipoyl dehydrogenase: lpdA (C1I64_05590), lpdA (C1I64_15755).
  Propanoate <=> Propanoyl phosphate. ATP + Propanoate <=> ADP + Propanoyl phosphate (R01353, EC 2.7.2.1). Catalysed by acetate kinase: C1I64_11525.
  Propenoyl-CoA => Propanoyl-CoA. Propanoyl-CoA + NADP+ <=> Propenoyl-CoA + NADPH + H+ (R00919, EC 1.3.1.-). Catalysed by acrylyl-CoA reductase (NADPH): C1I64_19755.
  beta-Alanine <=> 3-Oxopropanoate. beta-Alanine + 2-Oxoglutarate <=> 3-Oxopropanoate + L-Glutamate (R00908, EC 2.6.1.19). Catalysed by 4-aminobutyrate aminotransferase / (S)-3-amino-2-methylpropionate transaminase / 5-aminovalerate transaminase: gabT (C1I64_03445), C1I64_03460.
  Acetyl-CoA => Malonyl-CoA. ATP + Acetyl-CoA + HCO3- <=> ADP + Orthophosphate + Malonyl-CoA (R00742, EC 6.4.1.2). Catalysed by acetyl-CoA/propionyl-CoA/long-chain acyl-CoA carboxylase, biotin carboxylase, biotin carboxyl carrier protein: C1I64_02270.
  (S)-Methylmalonate semialdehyde => Propanoyl-CoA. (S)-Methylmalonate semialdehyde + CoA + NAD+ <=> Propanoyl-CoA + CO2 + NADH + H+ (R00935, EC 1.2.1.27). Catalysed by malonate-semialdehyde dehydrogenase (acetylating) / methylmalonate-semialdehyde dehydrogenase: mmsA.
  Succinate <=> Succinyl-CoA. ATP + Succinate + CoA <=> ADP + Orthophosphate + Succinyl-CoA (R00405, EC 6.2.1.5). Catalysed by succinyl-CoA synthetase alpha subunit: C1I64_01205; succinyl-CoA synthetase beta subunit: C1I64_01200.

This pathway is Propanoate metabolism - Rathayibacter festucae.
KEGG pathway rfs00640
Class: Metabolism > Carbohydrate metabolism

Modules complete in this genome
  Methylcitrate cycle (M00982)
